Glycolysis in Pseudomassariella vexata

Class: Carbohydrate degradation. Proteins placed by automatic annotation (unreviewed entries).

Sub-pathway: D-glyceraldehyde 3-phosphate and glycerone phosphate from D-glucose
Step 1 of 4: hexokinase (EC 2.7.1.1). Genes: BCR38DRAFT_489990 (A0A1Y2DE57)
  a D-hexose + ATP = a D-hexose 6-phosphate + ADP + H(+) [RHEA:22740]
  D-fructose + ATP = D-fructose 6-phosphate + ADP + H(+) [RHEA:16125]
Step 2 of 4: glucose-6-phosphate isomerase (EC 5.3.1.9). Genes: pgi (BCR38DRAFT_75320, A0A1Y2DFI4)
  alpha-D-glucose 6-phosphate = beta-D-fructose 6-phosphate [RHEA:11816]
Step 3 of 4: 6-phosphofructokinase (EC 2.7.1.11). Genes: BCR38DRAFT_481631 (A0A1Y2EFZ7)
  beta-D-fructose 6-phosphate + ATP = beta-D-fructose 1,6-bisphosphate + ADP + H(+) [RHEA:16109]
Step 4 of 4: fructose-bisphosphate aldolase (EC 4.1.2.13). Genes: BCR38DRAFT_146341 (A0A1Y2D6R8), BCR38DRAFT_451067 (A0A1Y2DAN6), BCR38DRAFT_346736 (A0A1Y2DT49)
  beta-D-fructose 1,6-bisphosphate = D-glyceraldehyde 3-phosphate + dihydroxyacetone phosphate [RHEA:14729]

Sub-pathway: D-glyceraldehyde 3-phosphate from glycerone phosphate
Step 1 of 1: triose-phosphate isomerase (EC 5.3.1.1). Genes: BCR38DRAFT_451062 (A0A1Y2DAN9), BCR38DRAFT_89654 (A0A1Y2EFT4)
  D-glyceraldehyde 3-phosphate = dihydroxyacetone phosphate [RHEA:18585]

Sub-pathway: pyruvate from D-glyceraldehyde 3-phosphate
Step 1 of 5: glyceraldehyde-3-phosphate dehydrogenase (phosphorylating) (EC 1.2.1.12); glyceraldehyde-3-phosphate dehydrogenase (NAD(P)(+)) (phosphorylating) (EC 1.2.1.59). Genes: BCR38DRAFT_485604 (A0A1Y2DYZ3)
  D-glyceraldehyde 3-phosphate + phosphate + NAD(+) = (2R)-3-phospho-glyceroyl phosphate + NADH + H(+) [RHEA:10300]
Step 3 of 5: phosphoglycerate mutase (2,3-diphosphoglycerate-dependent) (EC 5.4.2.11); phosphoglycerate mutase (2,3-diphosphoglycerate-independent) (EC 5.4.2.12). Genes: BCR38DRAFT_446585 (A0A1Y2DHR5)
  (2R)-2-phosphoglycerate = (2R)-3-phosphoglycerate [RHEA:15901]
Step 4 of 5: phosphopyruvate hydratase (EC 4.2.1.11). Genes: BCR38DRAFT_347156 (A0A1Y2DSP9)
  (2R)-2-phosphoglycerate = phosphoenolpyruvate + H2O [RHEA:10164]
Step 5 of 5: pyruvate kinase (EC 2.7.1.40). Genes: BCR38DRAFT_405917 (A0A1Y2EFF0)
  pyruvate + ATP = phosphoenolpyruvate + ADP + H(+) [RHEA:18157]

Not placed at a step:
Other members. Genes: BCR38DRAFT_347776 (A0A1Y2DRL7), BCR38DRAFT_484660 (A0A1Y2E2V9), BCR38DRAFT_482960 (A0A1Y2E713)
